MYF6: predicted functional interactions
Reactome functional interaction network. Organism: Homo sapiens.

- MYF6 has a predicted functional interaction (classifier score) with CSRP3 (0.93), MYF5 (0.96), TCF12 (0.91), TCF4 (0.92).